Pathway: Propanoate metabolism - Pseudoxanthomonas mexicana
KEGG pathway pmex00640
Organism: Pseudoxanthomonas mexicana (Prokaryotes > Bacteria > other Gammaproteobacteria > Pseudoxanthomonas)
Genes are placed on KEGG's reference pathway by orthology. The organism may not use every step.
Class: Metabolism > Carbohydrate metabolism

## Methylcitrate cycle (module M00982, complete in this genome)
(1) Oxaloacetate + Propanoyl-CoA <=> 2-Methylcitrate. 2-Methylcitrate + CoA <=> Propanoyl-CoA + Oxaloacetate + H2O (R00931, EC 2.3.3.5). Catalysed by 2-methylcitrate synthase: prpC (H4W19_18155).
(2) 2-Methylcitrate => 2-Methyl-trans-aconitate. 2-Methylcitrate <=> 2-Methyl-trans-aconitate + H2O (R11263, EC 4.2.1.117). Catalysed by 2-methylcitrate dehydratase (2-methyl-trans-aconitate forming): acnD (H4W19_13255).
(3) 2-Methyl-trans-aconitate <=> (Z)-But-2-ene-1,2,3-tricarboxylate (R11264, EC 5.3.3.-). Catalysed by 2-methylaconitate isomerase: prpF (H4W19_13245).
(4) (Z)-But-2-ene-1,2,3-tricarboxylate <=> (2S,3R)-3-Hydroxybutane-1,2,3-tricarboxylate. (2S,3R)-3-Hydroxybutane-1,2,3-tricarboxylate <=> (Z)-But-2-ene-1,2,3-tricarboxylate + H2O (R04425, EC 4.2.1.99). Catalysed by aconitate hydratase 2 / 2-methylisocitrate dehydratase: acnB (H4W19_03645).
(5) (2S,3R)-3-Hydroxybutane-1,2,3-tricarboxylate <=> Succinate. (2S,3R)-3-Hydroxybutane-1,2,3-tricarboxylate <=> Pyruvate + Succinate (R00409, EC 4.1.3.30). Catalysed by methylisocitrate lyase: prpB (H4W19_18150).
(6) Succinate => Fumarate. Quinone + Succinate <=> Hydroquinone + Fumarate (R02164, EC 1.3.5.1). Catalysed by succinate dehydrogenase flavoprotein subunit: H4W19_06160; succinate dehydrogenase iron-sulfur subunit: H4W19_06155; succinate dehydrogenase cytochrome b subunit: sdhC (H4W19_06170); succinate dehydrogenase membrane anchor subunit: sdhD (H4W19_06165).
(7) Fumarate => (S)-Malate. (S)-Malate <=> Fumarate + H2O (R01082, EC 4.2.1.2). Catalysed by fumarate hydratase, class I: H4W19_06280; fumarate hydratase, class II: H4W19_03120.
(8) (S)-Malate => Oxaloacetate. (S)-Malate + NAD+ <=> Oxaloacetate + NADH + H+ (R00342, EC 1.1.1.37). Catalysed by malate dehydrogenase: H4W19_18130.

## Further reactions
Propenoyl-CoA <=> 3-Hydroxypropionyl-CoA. 3-Hydroxypropionyl-CoA <=> Propenoyl-CoA + H2O (R03045, EC 4.2.1.17). Catalysed by 3-hydroxyacyl-CoA dehydrogenase / enoyl-CoA hydratase / 3-hydroxybutyryl-CoA epimerase: H4W19_01885.
3-Oxopropanoate => Acetyl-CoA. 3-Oxopropanoate + CoA + NAD+ <=> Acetyl-CoA + CO2 + NADH + H+ (R00705, EC 1.2.1.18, 1.2.1.27). Catalysed by malonate-semialdehyde dehydrogenase (acetylating) / methylmalonate-semialdehyde dehydrogenase: H4W19_01025.
3-Oxopropanoate => Acetyl-CoA. 3-Oxopropanoate + CoA + NADP+ <=> Acetyl-CoA + CO2 + NADPH + H+ (R00706, EC 1.2.1.18). Catalysed by malonate-semialdehyde dehydrogenase (acetylating) / methylmalonate-semialdehyde dehydrogenase: H4W19_01025.
Propanoyl-CoA <=> Propionyladenylate. Propionyladenylate + CoA <=> AMP + Propanoyl-CoA (R00926, EC 6.2.1.1, 6.2.1.17). Catalysed by acetyl-CoA synthetase: acs (H4W19_12255); propionyl-CoA synthetase: prpE (H4W19_18135).
Propionyladenylate <=> Propanoate. ATP + Propanoate <=> Diphosphate + Propionyladenylate (R01354, EC 6.2.1.1, 6.2.1.17). Catalysed by acetyl-CoA synthetase: acs; propionyl-CoA synthetase: prpE.
Thiamin diphosphate + 2-Oxobutanoate => 2-(alpha-Hydroxypropyl)thiamine diphosphate. 2-Oxobutanoate + Thiamin diphosphate <=> 2-(alpha-Hydroxypropyl)thiamine diphosphate + CO2 (R10996, EC 1.2.4.4). Catalysed by 2-oxoisovalerate dehydrogenase E1 component subunit alpha: pdhA (H4W19_16095); 2-oxoisovalerate dehydrogenase E1 component subunit beta: H4W19_16090; 2-oxoisovalerate dehydrogenase E1 component: H4W19_06195.
2-(alpha-Hydroxypropyl)thiamine diphosphate + Enzyme N6-(lipoyl)lysine <=> Enzyme N6-(S-propyldihydrolipoyl)lysine + Thiamin diphosphate (R10997, EC 1.2.4.4). Catalysed by 2-oxoisovalerate dehydrogenase E1 component subunit alpha: pdhA; 2-oxoisovalerate dehydrogenase E1 component subunit beta: H4W19_16090; 2-oxoisovalerate dehydrogenase E1 component: H4W19_06195.
Enzyme N6-(S-propyldihydrolipoyl)lysine => Enzyme N6-(dihydrolipoyl)lysine + Propanoyl-CoA. Propanoyl-CoA + Enzyme N6-(dihydrolipoyl)lysine <=> CoA + Enzyme N6-(S-propyldihydrolipoyl)lysine (R10998, EC 2.3.1.168). Catalysed by 2-oxoisovalerate dehydrogenase E2 component (dihydrolipoyl transacylase): H4W19_16080.
Enzyme N6-(dihydrolipoyl)lysine => Enzyme N6-(lipoyl)lysine. Enzyme N6-(dihydrolipoyl)lysine + NAD+ <=> Enzyme N6-(lipoyl)lysine + NADH + H+ (R07618, EC 1.8.1.4). Catalysed by dihydrolipoyl dehydrogenase: lpdA (H4W19_11605), lpdA (H4W19_03080).
Propenoyl-CoA => Propanoyl-CoA. Propanoyl-CoA + NADP+ <=> Propenoyl-CoA + NADPH + H+ (R00919, EC 1.3.1.-). Catalysed by acrylyl-CoA reductase (NADPH): H4W19_03065.
3-Oxopropanoate <=> beta-Alanine. L-Alanine + 3-Oxopropanoate <=> Pyruvate + beta-Alanine (R00907, EC 2.6.1.18). Catalysed by beta-alanine--pyruvate transaminase: H4W19_01035.
Acetyl-CoA => Malonyl-CoA. ATP + Acetyl-CoA + HCO3- <=> ADP + Orthophosphate + Malonyl-CoA (R00742, EC 6.4.1.2). Catalysed by acetyl-CoA carboxylase, biotin carboxylase subunit: accC (H4W19_10960); acetyl-CoA carboxylase carboxyl transferase subunit alpha: H4W19_07855; acetyl-CoA carboxylase carboxyl transferase subunit beta: H4W19_06800; acetyl-CoA carboxylase biotin carboxyl carrier protein: H4W19_10955.
(S)-Methylmalonate semialdehyde => Propanoyl-CoA. (S)-Methylmalonate semialdehyde + CoA + NAD+ <=> Propanoyl-CoA + CO2 + NADH + H+ (R00935, EC 1.2.1.27). Catalysed by malonate-semialdehyde dehydrogenase (acetylating) / methylmalonate-semialdehyde dehydrogenase: H4W19_01025.
Succinate <=> Succinyl-CoA. ATP + Succinate + CoA <=> ADP + Orthophosphate + Succinyl-CoA (R00405, EC 6.2.1.5). Catalysed by succinyl-CoA synthetase alpha subunit: sucD (H4W19_09285); succinyl-CoA synthetase beta subunit: sucC (H4W19_09290).

## Compounds on the reference map, across all species
Acetyl-CoA; Succinate; Thiamin diphosphate; Malonyl-CoA; Succinyl-CoA; beta-Alanine; Propanoyl-CoA; 2-Oxobutanoate; Glycerone phosphate; Propanoate; (S)-Lactate; 3-Oxopropanoate; (S)-Lactaldehyde; Propanal; Acrylic acid; Methylglyoxal; Propane-1,2-diol; (S)-Methylmalonyl-CoA; Propynoate; Lactoyl-CoA; Propenoyl-CoA; 3-Hydroxypropanoate; (R)-Methylmalonyl-CoA; Methylmalonate; 2-Methylcitrate; beta-Alanyl-CoA; Propanoyl phosphate; (Z)-But-2-ene-1,2,3-tricarboxylate; (2S,3R)-3-Hydroxybutane-1,2,3-tricarboxylate; Hydroxyacetone; 3-Hydroxypropionyl-CoA; Propane-1-ol; Propionyladenylate; 2-Hydroxybutanoic acid; 3-Oxopropionyl-CoA; (S)-Methylmalonate semialdehyde; Enzyme N6-(lipoyl)lysine; Enzyme N6-(dihydrolipoyl)lysine; 2-(alpha-Hydroxypropyl)thiamine diphosphate; Enzyme N6-(S-propyldihydrolipoyl)lysine; 2-Methyl-trans-aconitate

## Modules complete in this genome
Methylcitrate cycle (M00982)

## Related pathways
Glycolysis / Gluconeogenesis; Citrate cycle (TCA cycle); Glycine, serine and threonine metabolism; Cysteine and methionine metabolism; Valine, leucine and isoleucine degradation; beta-Alanine metabolism; Pyruvate metabolism; C5-Branched dibasic acid metabolism; Pantothenate and CoA biosynthesis
